A KEGG organism pathway
Organism: Petroclostridium sp. X23 (Prokaryotes > Bacteria > Clostridia > Petroclostridium)
Derived from the reference map by orthology, which does not show that the pathway is active here.

[Reactions]
- 4-Methylbenzyl alcohol => p-Tolualdehyde. 4-Methylbenzyl alcohol + NAD+ <=> p-Tolualdehyde + NADH + H+ (R05282, EC 1.1.1.90). Catalysed by aryl-alcohol dehydrogenase: QKW49_08750.
- 2-Methylbenzyl alcohol => 2-Methylbenzaldehyde. 2-Methylbenzyl alcohol + NAD+ <=> 2-Methylbenzaldehyde + NADH + H+ (R05348, EC 1.1.1.90). Catalysed by aryl-alcohol dehydrogenase: QKW49_08750.
- 3-Methylbenzyl alcohol => 3-Methylbenzaldehyde. 3-Methylbenzyl alcohol + NAD+ <=> 3-Methylbenzaldehyde + NADH + H+ (R05347, EC 1.1.1.90). Catalysed by aryl-alcohol dehydrogenase: QKW49_08750.
- 2-Hydroxy-2,4-pentadienoate => 4-Hydroxy-2-oxopentanoate. 2-Hydroxy-2,4-pentadienoate + H2O <=> 4-Hydroxy-2-oxopentanoate (R02601, EC 4.2.1.80). Catalysed by 2-keto-4-pentenoate hydratase: QKW49_00460.
- 4-Hydroxy-2-oxopentanoate => Pyruvate + Acetaldehyde. Acetaldehyde + Pyruvate <=> 4-Hydroxy-2-oxopentanoate (R00750, EC 4.1.3.39). Catalysed by 4-hydroxy 2-oxovalerate aldolase: dmpG (QKW49_00455).
- Acetaldehyde <=> Acetyl-CoA. Acetaldehyde + CoA + NAD+ <=> Acetyl-CoA + NADH + H+ (R00228, EC 1.2.1.10). Catalysed by acetaldehyde dehydrogenase: QKW49_00450.
- 2-Hydroxy-5-methyl-cis,cis-muconate <=> 2-Oxo-5-methyl-cis-muconate (R05389, EC 5.3.2.6). Catalysed by 4-oxalocrotonate tautomerase: QKW49_22335.

The pathway described above: Xylene degradation - Petroclostridium sp. X23
KEGG pathway petr00622
Class: Metabolism > Xenobiotics biodegradation and metabolism
